Organism: Shimwellia blattae DSM 4481 = NBRC 105725. Proteins placed by automatic annotation (unreviewed entries).

Member: galactokinase (EC 2.7.1.6). Genes: galK (EBL_c26410, I2BB23)
  alpha-D-galactose + ATP = alpha-D-galactose 1-phosphate + ADP + H(+) [RHEA:13553]
Member: UDP-glucose--hexose-1-phosphate uridylyltransferase (EC 2.7.7.12). Genes: galT (EBL_c26400, I2BB22)
  alpha-D-galactose 1-phosphate + UDP-alpha-D-glucose = alpha-D-glucose 1-phosphate + UDP-alpha-D-galactose [RHEA:13989]
Member: UDP-glucose 4-epimerase (EC 5.1.3.2). Genes: galE1 (EBL_c05280, I2B550), galE2 (EBL_c26390, I2BB21)
  UDP-alpha-D-glucose = UDP-alpha-D-galactose [RHEA:22168]

Pathway: galactose metabolism (carbohydrate metabolism) in Shimwellia blattae DSM 4481 = NBRC 105725.
